tRNA modification in Kineobactrum salinum M2

Genome GCF_010669285.1 (Gammaproteobacteria); 39 of 67 orthologous groups present.

- DusA, tRNA-dihydrouridine synthase (COG0042; EC 1.3.1.91): G3T16_RS00760 (WP_163493410.1, 374 aa), G3T16_RS01245 (WP_197911829.1, 323 aa)
  (1) 5,6-dihydrouridine(20) in tRNA + NADP(+) = uridine(20) in tRNA + NADPH + H(+). (2) 5,6-dihydrouridine(20) in tRNA + NAD(+) = uridine(20) in tRNA + NADH + H(+)
- MiaA, tRNA A37 N6-isopentenylltransferase MiaA (COG0324; EC 2.5.1.75): G3T16_RS12305 (WP_163497083.1, 316 aa)
  adenosine(37) in tRNA + dimethylallyl diphosphate = N(6)-dimethylallyladenosine(37) in tRNA + diphosphate
- MiaB, tRNA A37 methylthiotransferase MiaB (COG0621; EC 2.8.4.3): G3T16_RS14530 (WP_163495865.1, 437 aa)
  N(6)-dimethylallyladenosine(37) in tRNA + (sulfur carrier)-SH + AH2 + 2 S-adenosyl-L-methionine = 2-methylsulfanyl-N(6)-dimethylallyladenosine(37) in tRNA + (sulfur carrier)-H + 5'-deoxyadenosine + L-methionine + A + S-adenosyl-L-homocysteine + 2 H(+)
- MiaE, tRNA isopentenyl-2-thiomethyl-A37 hydroxylase MiaE (COG4445): G3T16_RS13725 (WP_163495741.1, 192 aa), G3T16_RS19715 (WP_163496721.1, 208 aa)
- TsaB, tRNA A37 threonylcarbamoyladenosine modification protein TsaB (COG1214): G3T16_RS02730 (WP_163493721.1, 235 aa)
- TsaC, tRNA A37 threonylcarbamoyladenosine synthetase subunit TsaC/SUA5/YrdC (COG0009; EC 2.7.7.87): G3T16_RS09820 (WP_163495053.1, 185 aa), G3T16_RS14575 (WP_163495874.1, 207 aa)
  L-threonine + hydrogencarbonate + ATP = L-threonylcarbamoyladenylate + diphosphate + H2O
- TsaD, tRNA A37 threonylcarbamoyltransferase TsaD (COG0533; EC 2.3.1.234): G3T16_RS11545 (WP_163495397.1, 348 aa)
  L-threonylcarbamoyladenylate + adenosine(37) in tRNA = N(6)-L-threonylcarbamoyladenosine(37) in tRNA + AMP + H(+)
- TsaE, tRNA A37 threonylcarbamoyladenosine biosynthesis protein TsaE (COG0802): G3T16_RS12290 (WP_163495513.1, 176 aa)
- Bud32, tRNA A37 threonylcarbamoyltransferase component Bud32 (COG3642): G3T16_RS08215 (WP_163494626.1, 246 aa), G3T16_RS08330 (WP_163494644.1, 228 aa), G3T16_RS08335 (WP_163494645.1, 248 aa)
- TrmB, tRNA G46 N7-methylase TrmB (COG0220; EC 2.1.1.33): G3T16_RS09090 (WP_163494820.1, 236 aa), G3T16_RS10905 (WP_232059038.1, 247 aa)
  guanosine(46) in tRNA + S-adenosyl-L-methionine = N(7)-methylguanosine(46) in tRNA + S-adenosyl-L-homocysteine
- TrmD, tRNA G37 N-methylase TrmD (COG0336; EC 2.1.1.228): G3T16_RS17125 (WP_163496288.1, 247 aa)
  guanosine(37) in tRNA + S-adenosyl-L-methionine = N(1)-methylguanosine(37) in tRNA + S-adenosyl-L-homocysteine + H(+)
- MnmA, tRNA U34 2-thiouridine synthase MnmA/TrmU, contains the PP-loop ATPase domain (COG0482; EC 2.8.1.13): G3T16_RS00160 (WP_197911789.1, 363 aa)
  S-sulfanyl-L-cysteinyl-[protein] + uridine(34) in tRNA + AH2 + ATP = 2-thiouridine(34) in tRNA + L-cysteinyl-[protein] + A + AMP + diphosphate + H(+)
- MnmC, tRNA U34 5-methylaminomethyl-2-thiouridine-forming methyltransferase MnmC (COG4121; EC 2.1.1.61): G3T16_RS00830 (WP_163493421.1, 673 aa)
  5-aminomethyl-2-thiouridine(34) in tRNA + S-adenosyl-L-methionine = 5-methylaminomethyl-2-thiouridine(34) in tRNA + S-adenosyl-L-homocysteine + H(+)
- MnmE, tRNA U34 5-carboxymethylaminomethyl modifying GTPase MnmE/TrmE (COG0486): G3T16_RS09510 (WP_163494959.1, 456 aa)
- MnmG, tRNA U34 5-carboxymethylaminomethyl modifying enzyme MnmG/GidA (COG0445): G3T16_RS09465 (WP_163494945.1, 632 aa)
- PcnB, tRNA nucleotidyltransferase/poly(A) polymerase (COG0617; EC 2.7.7.72): G3T16_RS05155 (WP_163494118.1, 431 aa), G3T16_RS11560 (WP_163497069.1, 409 aa)
  a tRNA precursor + 2 CTP + ATP = a tRNA with a 3' CCA end + 3 diphosphate
- QueA, S-adenosylmethionine:tRNA-ribosyltransferase-isomerase (queuine synthetase) (COG0809; EC 2.4.99.17): G3T16_RS17075 (WP_163496279.1, 356 aa)
  7-aminomethyl-7-carbaguanosine(34) in tRNA + S-adenosyl-L-methionine = epoxyqueuosine(34) in tRNA + adenine + L-methionine + 2 H(+)
- QueC, 7-cyano-7-deazaguanine synthase (queuosine biosynthesis) (COG0603; EC 6.3.4.20): G3T16_RS06870 (WP_163494407.1, 233 aa)
  7-carboxy-7-carbaguanine + NH4(+) + 2 ATP = 7-cyano-7-carbaguanine + 2 AMP + 2 diphosphate + 2 H(+)
- QueD, 6-pyruvoyl-tetrahydropterin synthase (COG0720; EC 4.1.2.50): G3T16_RS14355 (WP_163495835.1, 164 aa), G3T16_RS18605 (WP_163496534.1, 119 aa)
  7,8-dihydroneopterin 3'-triphosphate + H2O = 6-carboxy-5,6,7,8-tetrahydropterin + triphosphate + acetaldehyde + 2 H(+)
- QueE, 7-carboxy-7-deazaguanine synthase NrdG/QueE (COG0602; EC:4.3.99.3): G3T16_RS06875 (WP_163494408.1, 222 aa)
  6-carboxy-5,6,7,8-tetrahydropterin + H(+) = 7-carboxy-7-carbaguanine + NH4(+)
- QueFC, NADPH-dependent 7-cyano-7-deazaguanine reductase QueF, C-terminal domain (COG0780; EC 1.7.1.13): G3T16_RS02050 (WP_163493617.1, 272 aa)
  7-aminomethyl-7-carbaguanine + 2 NADP(+) = 7-cyano-7-carbaguanine + 2 NADPH + 3 H(+)
- QueG, Epoxyqueuosine reductase QueG (queuosine biosynthesis) (COG1600; EC 1.17.99.6): G3T16_RS12280 (WP_163495511.1, 370 aa)
  epoxyqueuosine(34) in tRNA + AH2 = queuosine(34) in tRNA + A + H2O
- SelU, tRNA 2-selenouridine synthase SelU, contains rhodanese domain (COG2603; EC 2.5.1.-): G3T16_RS10390 (WP_163495171.1, 365 aa)
- SpoU, tRNA G18 (ribose-2'-O)-methylase SpoU (COG0566; EC 2.1.1.34): G3T16_RS20015 (WP_163496767.1, 259 aa)
  guanosine(18) in tRNA + S-adenosyl-L-methionine = 2'-O-methylguanosine(18) in tRNA + S-adenosyl-L-homocysteine + H(+)
- TadA, tRNA(Arg) A34 adenosine deaminase TadA (COG0590; EC 3.5.4.33): G3T16_RS17580 (WP_269473242.1, 151 aa)
  adenosine(34) in tRNA + H2O + H(+) = inosine(34) in tRNA + NH4(+)
- RluF, tRNA(Tyr)-35 pseudouridylate synthase RluF (COG1187): G3T16_RS00150 (WP_163493322.1, 208 aa), G3T16_RS14590 (WP_163497121.1, 304 aa)
- Tgt, Queuine/archaeosine tRNA-ribosyltransferase (COG0343; EC 2.4.2.29): G3T16_RS17080 (WP_163496280.1, 373 aa)
  7-aminomethyl-7-carbaguanine + guanosine(34) in tRNA = 7-aminomethyl-7-carbaguanosine(34) in tRNA + guanine
- TilS, tRNA(Ile)-lysidine synthase TilS/MesJ or tRNA-C32 2-thiocytidine synthase TtcA (COG0037; EC 6.3.4.19;EC 2.8.1.-): G3T16_RS01220 (WP_163493483.1, 429 aa), G3T16_RS02325 (WP_197911854.1, 280 aa)
  cytidine(34) in tRNA(Ile2) + L-lysine + ATP = lysidine(34) in tRNA(Ile2) + AMP + diphosphate + H(+)
- Trm4, tRNA-C34 or C48 C5-methylase Trm4/Trm9 (COG0144; EC:2.1.1.229;EC 2.1.1.-): G3T16_RS09790 (WP_163495042.1, 433 aa)
  5-(carboxymethyl)uridine(34) in tRNA + S-adenosyl-L-methionine = 5-(2-methoxy-2-oxoethyl)uridine(34) in tRNA + S-adenosyl-L-homocysteine
- TrmA, tRNA/tmRNA/rRNA uracil-C5-methylase, TrmA/RlmC/RlmD family (COG2265; EC 2.1.1.35;EC 2.1.1.189;EC 2.1.1.190): G3T16_RS20290 (WP_163496810.1, 364 aa)
  uridine(54) in tRNA + S-adenosyl-L-methionine = 5-methyluridine(54) in tRNA + S-adenosyl-L-homocysteine + H(+); uridine(747) in 23S rRNA + S-adenosyl-L-methionine = 5-methyluridine(747) in 23S rRNA + S-adenosyl-L-homocysteine + H(+); uridine(1939) in 23S rRNA + S-adenosyl-L-methionine = 5-methyluridine(1939) in 23S rRNA + S-adenosyl-L-homocysteine + H(+)
- TrmJ, tRNA-C32,U32 (ribose-2'-O)-methylase TrmJ or a related methyltransferase (COG0565; EC 2.1.1.200): G3T16_RS17610 (WP_163496366.1, 245 aa)
  (1) cytidine(32) in tRNA + S-adenosyl-L-methionine = 2'-O-methylcytidine(32) in tRNA + S-adenosyl-L-homocysteine + H(+). (2) uridine(32) in tRNA + S-adenosyl-L-methionine = 2'-O-methyluridine(32) in tRNA + S-adenosyl-L-homocysteine + H(+)
- CmoM, tRNA-U34 5-carboxymethoxyuridine methylase CmoM (COG2227; EC:2.1.1.-): G3T16_RS01260 (WP_197911830.1, 201 aa), G3T16_RS03965 (WP_163493923.1, 242 aa), G3T16_RS05090 (WP_163494106.1, 368 aa)
- TapT, tRNA-U47 aminocarboxypropyltransferase TapT (COG1187; EC:2.5.1.25): G3T16_RS00150 (WP_163493322.1, 208 aa), G3T16_RS14590 (WP_163497121.1, 304 aa)
  a uridine in tRNA + S-adenosyl-L-methionine = a 3-[(3S)-3-amino-3-carboxypropyl]uridine in tRNA + S-methyl-5'-thioadenosine + H(+)
- TrmL, tRNA(Leu) C34 or U34 (ribose-2'-O)-methylase TrmL, contains SPOUT domain (COG0219; EC 2.1.1.207): G3T16_RS10615 (WP_163495237.1, 158 aa)
  (1) cytidine(34) in tRNA + S-adenosyl-L-methionine = 2'-O-methylcytidine(34) in tRNA + S-adenosyl-L-homocysteine + H(+). (2) 5-carboxymethylaminomethyluridine(34) in tRNA(Leu) + S-adenosyl-L-methionine = 5-carboxymethylaminomethyl-2'-O-methyluridine(34) in tRNA(Leu) + S-adenosyl-L-homocysteine + H(+)
- TrmR, tRNA 5-hydroxyU34 O-methylase TrmR/YrrM (COG4122; EC 2.1.1.-): G3T16_RS10250 (WP_163495136.1, 205 aa)
- Trm14, tRNA-G6 N2-methylase Trm14 (COG0116; EC 2.1.1.256): G3T16_RS19560 (WP_269473247.1, 730 aa)
  guanosine(6) in tRNA + S-adenosyl-L-methionine = N(2)-methylguanosine(6) in tRNA + S-adenosyl-L-homocysteine + H(+)
- TruA, tRNA-U38,U39,U40 pseudouridine synthase TruA (COG0101; EC 5.4.99.12): G3T16_RS19605 (WP_163496703.1, 280 aa)
  uridine(38/39/40) in tRNA = pseudouridine(38/39/40) in tRNA
- TruB, tRNA-U55 pseudouridine synthase TruB (COG0130; EC 5.4.99.25): G3T16_RS05205 (WP_163494127.1, 309 aa)
  uridine(55) in tRNA = pseudouridine(55) in tRNA
- TruD, tRNA(Glu) U13 pseudouridine synthase TruD (COG0585; EC 5.4.99.27): G3T16_RS01180 (WP_163493477.1, 268 aa)
  uridine(13) in tRNA = pseudouridine(13) in tRNA
Not found in this genome: TcdA (COG1179), Pcc1 (COG2892), Trm11 (COG1041), CCA1 (COG1746), Cgi121 (COG1617), Gcd14 (COG2519), Pus10 (COG1258), SEN2 (COG1676), Tan1 (COG1818), Thg1 (COG4021), TiaS (COG1571), TmcA (COG1444), TmcAL (COG1323), Trl1 (COG5324), Trm5 (COG2520), Trm7 (COG0293), TrmFO (COG1206), Dcm (COG0270), CmoB (COG0500), TrmK (COG2384), TrmN6 (COG4123), TrmO (COG1720), TrmY (COG1901), Trm1 (COG1867), Trm10 (COG2419), Tyw1 (COG0731), Tyw3 (COG1590),  (COG2117)
